Carbohydrate-active enzymes of one genome, by CAZy family (locus or protein name [GenBank protein]).
Glycoside Hydrolases (GH) in 5 proteins; GlycosylTransferases (GT) in 5 proteins; Carbohydrate-Binding Modules (CBM) in 7 proteins

GH23 (1): KD964_00205 [QUK53415.1]
GH23+CBM50+CBM50 (1): KD964_03110 [QUK53019.1]
GH57 (2): KD964_01775 [QUK53683.1]; KD964_00755 [QUK53512.1]
GH63 (1): KD964_04615 [QUK53284.1]
GT26 (1): KD964_01405 [QUK53621.1]
GT28 (1): KD964_02600 (MurG) [QUK53824.1]
GT51 (1): KD964_03535 [QUK53089.1]
GT119 (2): KD964_02480 (RodA) [QUK53806.1]; KD964_01920 (FtsW) [QUK53709.1]
CBM50 (4): KD964_03540 [QUK53879.1]; KD964_01310 [QUK53606.1]; KD964_00200 [QUK53414.1]; KD964_00795 [QUK53520.1]
CBM50+CBM50 (2): KD964_04295 [QUK53229.1]; KD964_02195 [QUK53758.1]

The entry described above is Treponema pallidum ItalyGE5a.